GMP biosynthesis in Pseudomonas linyingensis

Class: Purine metabolism. Proteins placed by automatic annotation (unreviewed entries).

Sub-pathway: GMP from XMP (L-Gln route)
Step 1 of 1: GMP synthase (glutamine-hydrolyzing) (EC 6.3.5.2). Genes: guaA (SAMN05216201_107136, A0A1H6Y0K1)
  XMP + L-glutamine + ATP + H2O = GMP + L-glutamate + AMP + diphosphate + 2 H(+) [RHEA:11680]
